Pathway: Propanoate metabolism - Dactylosporangium roseum
KEGG pathway dros00640
Organism: Dactylosporangium roseum (Prokaryotes > Bacteria > Actinomycetota > Dactylosporangium)
Derived from the reference map by orthology, which does not show that the pathway is active here.
Class: Metabolism > Carbohydrate metabolism

Propanoyl-CoA metabolism, propanoyl-CoA => succinyl-CoA (module M00741, complete in this genome):
1) Propanoyl-CoA => (S)-Methylmalonyl-CoA. ATP + Propanoyl-CoA + HCO3- <=> ADP + Orthophosphate + (S)-Methylmalonyl-CoA (R01859, EC 6.4.1.3). Catalysed by acetyl-CoA/propionyl-CoA/long-chain acyl-CoA carboxylase, biotin carboxylase, biotin carboxyl carrier protein: Drose_24375, Drose_04675; acetyl-CoA/propionyl-CoA carboxylase carboxyl transferase subunit: Drose_30440; propionyl-CoA/long-chain acyl-CoA carboxylase carboxyl transferase subunit: Drose_04725.
2) (S)-Methylmalonyl-CoA <=> (R)-Methylmalonyl-CoA. (R)-Methylmalonyl-CoA <=> (S)-Methylmalonyl-CoA (R02765, EC 5.1.99.1). Catalysed by methylmalonyl-CoA/ethylmalonyl-CoA epimerase: mce (Drose_07390).
3) (R)-Methylmalonyl-CoA <=> Succinyl-CoA (R00833, EC 5.4.99.2). Catalysed by methylmalonyl-CoA mutase: scpA (Drose_11475), Drose_11480.

Further reactions:
  Propenoyl-CoA <=> 3-Hydroxypropionyl-CoA. 3-Hydroxypropionyl-CoA <=> Propenoyl-CoA + H2O (R03045, EC 4.2.1.17). Catalysed by enoyl-CoA hydratase: Drose_07500; 3-hydroxyacyl-CoA dehydrogenase / enoyl-CoA hydratase / 3-hydroxybutyryl-CoA epimerase: Drose_20095.
  3-Oxopropanoate => Acetyl-CoA. 3-Oxopropanoate + CoA + NAD+ <=> Acetyl-CoA + CO2 + NADH + H+ (R00705, EC 1.2.1.18, 1.2.1.27). Catalysed by malonate-semialdehyde dehydrogenase (acetylating) / methylmalonate-semialdehyde dehydrogenase: Drose_11315.
  3-Oxopropanoate => Acetyl-CoA. 3-Oxopropanoate + CoA + NADP+ <=> Acetyl-CoA + CO2 + NADPH + H+ (R00706, EC 1.2.1.18). Catalysed by malonate-semialdehyde dehydrogenase (acetylating) / methylmalonate-semialdehyde dehydrogenase: Drose_11315.
  Propanoyl-CoA <=> Propionyladenylate. Propionyladenylate + CoA <=> AMP + Propanoyl-CoA (R00926, EC 6.2.1.1, 6.2.1.17). Catalysed by acetyl-CoA synthetase: acs (Drose_01120); propionyl-CoA synthetase: Drose_28585.
  Propionyladenylate <=> Propanoate. ATP + Propanoate <=> Diphosphate + Propionyladenylate (R01354, EC 6.2.1.1, 6.2.1.17). Catalysed by acetyl-CoA synthetase: acs; propionyl-CoA synthetase: Drose_28585.
  Propanoyl phosphate <=> Propanoyl-CoA. Propanoyl-CoA + Orthophosphate <=> Propanoyl phosphate + CoA (R00921, EC 2.3.1.8). Catalysed by phosphate acetyltransferase: pta (Drose_11290).
  2-Oxobutanoate <=> Propanoyl-CoA. 2-Oxobutanoate + CoA <=> Propanoyl-CoA + Formate (R06987, EC 2.3.1.54). Catalysed by formate C-acetyltransferase: pflB (Drose_21790).
  Thiamin diphosphate + 2-Oxobutanoate => 2-(alpha-Hydroxypropyl)thiamine diphosphate. 2-Oxobutanoate + Thiamin diphosphate <=> 2-(alpha-Hydroxypropyl)thiamine diphosphate + CO2 (R10996, EC 1.2.4.4). Catalysed by 2-oxoisovalerate dehydrogenase E1 component subunit alpha: pdhA (Drose_13605), pdhA (Drose_00475); 2-oxoisovalerate dehydrogenase E1 component subunit beta: Drose_13600, Drose_00470.
  2-(alpha-Hydroxypropyl)thiamine diphosphate + Enzyme N6-(lipoyl)lysine <=> Enzyme N6-(S-propyldihydrolipoyl)lysine + Thiamin diphosphate (R10997, EC 1.2.4.4). Catalysed by 2-oxoisovalerate dehydrogenase E1 component subunit alpha: pdhA; 2-oxoisovalerate dehydrogenase E1 component subunit beta: Drose_13600, Drose_00470.
  Enzyme N6-(S-propyldihydrolipoyl)lysine => Enzyme N6-(dihydrolipoyl)lysine + Propanoyl-CoA. Propanoyl-CoA + Enzyme N6-(dihydrolipoyl)lysine <=> CoA + Enzyme N6-(S-propyldihydrolipoyl)lysine (R10998, EC 2.3.1.168). Catalysed by 2-oxoisovalerate dehydrogenase E2 component (dihydrolipoyl transacylase): Drose_13595, Drose_00465.
  Enzyme N6-(dihydrolipoyl)lysine => Enzyme N6-(lipoyl)lysine. Enzyme N6-(dihydrolipoyl)lysine + NAD+ <=> Enzyme N6-(lipoyl)lysine + NADH + H+ (R07618, EC 1.8.1.4). Catalysed by dihydrolipoyl dehydrogenase: lpdA (Drose_29645), lpdA (Drose_30035).
  Propanoate <=> Propanoyl phosphate. ATP + Propanoate <=> ADP + Propanoyl phosphate (R01353, EC 2.7.2.1). Catalysed by acetate kinase: Drose_11295.
  beta-Alanine <=> 3-Oxopropanoate. beta-Alanine + 2-Oxoglutarate <=> 3-Oxopropanoate + L-Glutamate (R00908, EC 2.6.1.19). Catalysed by 4-aminobutyrate aminotransferase / (S)-3-amino-2-methylpropionate transaminase / 5-aminovalerate transaminase: gabT (Drose_16665), gabT (Drose_16810).
  Acetyl-CoA => Malonyl-CoA. ATP + Acetyl-CoA + HCO3- <=> ADP + Orthophosphate + Malonyl-CoA (R00742, EC 6.4.1.2). Catalysed by acetyl-CoA/propionyl-CoA/long-chain acyl-CoA carboxylase, biotin carboxylase, biotin carboxyl carrier protein: Drose_24375, Drose_04675; acetyl-CoA/propionyl-CoA carboxylase carboxyl transferase subunit: Drose_30440.
  (S)-Methylmalonate semialdehyde => Propanoyl-CoA. (S)-Methylmalonate semialdehyde + CoA + NAD+ <=> Propanoyl-CoA + CO2 + NADH + H+ (R00935, EC 1.2.1.27). Catalysed by malonate-semialdehyde dehydrogenase (acetylating) / methylmalonate-semialdehyde dehydrogenase: Drose_11315.
  Succinate <=> Succinyl-CoA. ATP + Succinate + CoA <=> ADP + Orthophosphate + Succinyl-CoA (R00405, EC 6.2.1.5). Catalysed by succinyl-CoA synthetase alpha subunit: Drose_25040, sucD (Drose_33705); succinyl-CoA synthetase beta subunit: sucC (Drose_33710).

Compounds on the reference map, across all species:
Acetyl-CoA; Succinate; Thiamin diphosphate; Malonyl-CoA; Succinyl-CoA; beta-Alanine; Propanoyl-CoA; 2-Oxobutanoate; Glycerone phosphate; Propanoate; (S)-Lactate; 3-Oxopropanoate; (S)-Lactaldehyde; Propanal; Acrylic acid; Methylglyoxal; Propane-1,2-diol; (S)-Methylmalonyl-CoA; Propynoate; Lactoyl-CoA; Propenoyl-CoA; 3-Hydroxypropanoate; (R)-Methylmalonyl-CoA; Methylmalonate; 2-Methylcitrate; beta-Alanyl-CoA; Propanoyl phosphate; (Z)-But-2-ene-1,2,3-tricarboxylate; (2S,3R)-3-Hydroxybutane-1,2,3-tricarboxylate; Hydroxyacetone; 3-Hydroxypropionyl-CoA; Propane-1-ol; Propionyladenylate; 2-Hydroxybutanoic acid; 3-Oxopropionyl-CoA; (S)-Methylmalonate semialdehyde; Enzyme N6-(lipoyl)lysine; Enzyme N6-(dihydrolipoyl)lysine; 2-(alpha-Hydroxypropyl)thiamine diphosphate; Enzyme N6-(S-propyldihydrolipoyl)lysine; 2-Methyl-trans-aconitate

Modules complete in this genome:
  Propanoyl-CoA metabolism, propanoyl-CoA => succinyl-CoA (M00741)

Related pathways:
  Glycolysis / Gluconeogenesis; Citrate cycle (TCA cycle); Glycine, serine and threonine metabolism; Cysteine and methionine metabolism; Valine, leucine and isoleucine degradation; beta-Alanine metabolism; Pyruvate metabolism; C5-Branched dibasic acid metabolism; Pantothenate and CoA biosynthesis
